# Photosynthesis > photorespiration > glycolate oxidase

Organism: Arabidopsis thaliana
Source: MapMan bin assignment (Mercator4 X4, Ensembl Plants 39)

Genes assigned to this bin (3):
- GOX1 (Aldolase-type TIM barrel family protein)
- GOX3 (Aldolase-type TIM barrel family protein)
- GOX2 (Aldolase-type TIM barrel family protein)

Identifier: 1.3.2
Parent bin: Photosynthesis > photorespiration
